One subsystem of EMBL GEMs Thermithiobacillus tepidarius DSM 3134, a genome-scale metabolic model of Thermithiobacillus tepidarius DSM 3134: 3 reactions and 3 genes.
The model file names no subsystems; reactions are grouped by the subsystem or pathway that their identifiers have in BiGG, VMH, KEGG or MetaCyc, so a group may be only a fragment of its pathway.

1. FRD5, EC 1.3.99.1
   Fumarate + Menaquinol 6 → Succinate + Menaquinone 6  (cytosol)

2. Pyruvate carboxylase, EC 6.4.1.1
   ATP + Bicarbonate + Pyruvate → ADP + H+ + Oxaloacetate + Phosphate  (cytosol)
   Genes: WP_028989551.1

3. Pyruvate dehydrogenase (dihydrolipoamide dehydrogenase) reversible, EC 1.8.1.4
   Nicotinamide adenine dinucleotide + Dihydrolipoamide → H+ + Nicotinamide adenine dinucleotide - reduced + Lipoamide  (cytosol)
   Genes: WP_028989308.1 or WP_028990470.1

Subsystem: TCA cycle